Organism: Nostoc punctiforme PCC 73102. Proteins placed by automatic annotation (unreviewed entries).

Sub-pathway: L-valine from pyruvate
Step 1 of 4: acetolactate synthase (EC 2.2.1.6). Genes: Npun_R1735 (B2J1N9), Npun_F1890 (B2J3S4)
  2 pyruvate + H(+) = (2S)-2-acetolactate + CO2 [RHEA:25249]

Pathway: L-valine biosynthesis (amino-acid biosynthesis) in Nostoc punctiforme PCC 73102.
